Siroheme biosynthesis in Cupriavidus necator H16

Class: Porphyrin-containing compound metabolism. Proteins placed by automatic annotation (unreviewed entries).

Other members. Genes: nirE (H16_B2285, Q0JYV7), cysG (H16_A2994, Q0K7F1)
